RNA biosynthesis > transcriptional regulation > transcription factor (SRS)
Allium sativum, MapMan bin assignment (PLAZA 5.0)

Identifier: 15.5.45
Parent bin: RNA biosynthesis > transcriptional regulation

Genes assigned to this bin (6):
- Asa4G02652
- Asa4G02653
- Asa6G01977
- Asa4G04365
- Asa1G02309
- Asa6G01976
